Organism: Spirosoma rhododendri. Proteins placed by automatic annotation (unreviewed entries).

Sub-pathway: glutaryl-CoA from L-lysine
Step 6 of 6: dihydrolipoyllysine-residue succinyltransferase (EC 2.3.1.61). Genes: odhB (HH216_01140, A0A7L5DUP2)
  N(6)-[(R)-dihydrolipoyl]-L-lysyl-[protein] + succinyl-CoA = N(6)-[(R)-S(8)-succinyldihydrolipoyl]-L-lysyl-[protein] + CoA [RHEA:15213]

Pathway: L-lysine degradation via saccharopine pathway (amino-acid degradation) in Spirosoma rhododendri.
